Biotin biosynthesis in Gottschalkia acidurici 9a

Genome GCF_000299355.1 (Tissierellia); 7 of 8 orthologous groups present.

- UbiE, Ubiquinone/menaquinone biosynthesis C-methylase UbiE/MenG (COG2226): CURI_RS01610 (WP_014966539.1, 191 aa), CURI_RS02305 (WP_041701411.1, 200 aa), CURI_RS02350 (WP_041701418.1, 200 aa), CURI_RS03600 (WP_014966920.1, 302 aa), CURI_RS07175 (WP_014967573.1, 252 aa), CURI_RS09590 (WP_014968058.1, 214 aa), CURI_RS09605 (WP_014968061.1, 185 aa), CURI_RS10230 (WP_014968182.1, 210 aa)
- BioW, Pimeloyl-CoA synthetase (COG1424; EC 6.2.1.14): CURI_RS16405 (WP_014968683.1, 144 aa)
- BioF, 7-keto-8-aminopelargonate synthetase (COG0156; EC 2.3.1.47): CURI_RS12760 (WP_014968682.1, 394 aa)
- BioA, Adenosylmethionine-8-amino-7-oxononanoate aminotransferase (COG0161; EC 2.6.1.62): CURI_RS12750 (WP_014968680.1, 458 aa)
- BioD, Dethiobiotin synthetase (COG0132; EC 6.3.3.3): CURI_RS12755 (WP_014968681.1, 238 aa)
- BioB, Biotin synthase (COG0502; EC 2.8.1.6): CURI_RS00420 (WP_014966304.1, 325 aa), CURI_RS09600 (WP_014968060.1, 274 aa), CURI_RS09620 (WP_014968064.1, 351 aa)
- BirA2, Biotin-protein ligase (COG0340; EC 6.3.4.15): CURI_RS11830 (WP_014968495.1, 328 aa)
Not found in this genome: CypX (COG2124)
